Pathway: Biotin metabolism - Desulfatibacillum aliphaticivorans
KEGG pathway dal00780
Organism: Desulfatibacillum aliphaticivorans (Prokaryotes > Bacteria > Thermodesulfobacteriota > Desulfatibacillum)
Derived from the reference map by orthology, which does not show that the pathway is active here.
Class: Metabolism > Metabolism of cofactors and vitamins

Biotin (vitamin H or vitamin B7) is the essential cofactor of biotin-dependent carboxylases, such as pyruvate carboxylase and acetyl-CoA carboxylase. Mammals cannot synthesize biotin, while in bacteria, fungi, and plants it is synthesized from pimelate thioester through different pathways. In E. coli and many organisms, pimelate thioester is derived from malonyl-ACP. The pathway starts with the methylation to malonyl-ACP methyl ester, followed by the fatty acid chain elongation cycle to form pimeloyl-ACP methyl ester, which is then demethylated to form pimeloyl-ACP. Pimeloyl-ACP is converted to biotin through the final four steps in the biotin bicyclic ring assembly, which are conserved among biotin-producing organisms. In B. subtilis, biotin is derived from pimeloyl-ACP formed by oxidative cleavage of long-chain acyl-ACPs. Some bacteria synthesize biotin from pimeloyl-CoA derived from pimelate. Biotin is covalently attached to biotin-dependent carboxylase by biotin protein ligase, also known as holocarboxylase synthase in mammals, to form an active holocarboxylase. After degradation of the biotinylated carboxylase into biocytin, it is further degraded by biotinidase to release free biotin, which is recycled in holocarboxylase synthesis. Biotin is catabolized by beta-oxidation of the valeric acid side chain or oxidation of sulfur in the heterocyclic ring.

Pimeloyl-ACP biosynthesis, BioC-BioH pathway, malonyl-ACP => pimeloyl-ACP (module M00572, partly present)
1. Malonyl-[acyl-carrier protein] => Malonyl-[acp] methyl ester. Reaction R09543. No gene is listed for this step.
2. Malonyl-[acp] methyl ester => 3-Ketoglutaryl-[acp] methyl ester. Malonyl-[acp] methyl ester + Malonyl-[acyl-carrier protein] <=> 3-Ketoglutaryl-[acp] methyl ester + CO2 + Acyl-carrier protein (R10115, EC 2.3.1.179). Catalysed by 3-oxoacyl-[acyl-carrier-protein] synthase II: Dalk_1750, Dalk_3309.
3. 3-Ketoglutaryl-[acp] methyl ester => 3-Hydroxyglutaryl-[acp] methyl ester. 3-Ketoglutaryl-[acp] methyl ester + NADPH + H+ <=> 3-Hydroxyglutaryl-[acp] methyl ester + NADP+ (R10116, EC 1.1.1.100). Catalysed by 3-oxoacyl-[acyl-carrier protein] reductase: Dalk_1572, Dalk_3307, Dalk_3388, Dalk_3912, Dalk_4854.
4. 3-Hydroxyglutaryl-[acp] methyl ester => Enoylglutaryl-[acp] methyl ester. 3-Hydroxyglutaryl-[acp] methyl ester <=> Enoylglutaryl-[acp] methyl ester + H2O (R10117, EC 4.2.1.59). Catalysed by 3-hydroxyacyl-[acyl-carrier-protein] dehydratase: Dalk_1751, Dalk_1790.
5. Enoylglutaryl-[acp] methyl ester => Glutaryl-[acp] methyl ester. Reaction R10118. No gene is listed for this step.
6. Glutaryl-[acp] methyl ester => 3-Ketopimeloyl-[acp] methyl ester. Glutaryl-[acp] methyl ester + Malonyl-[acyl-carrier protein] <=> 3-Ketopimeloyl-[acp] methyl ester + CO2 + Acyl-carrier protein (R10119, EC 2.3.1.179). Catalysed by 3-oxoacyl-[acyl-carrier-protein] synthase II: Dalk_1750, Dalk_3309.
7. 3-Ketopimeloyl-[acp] methyl ester => 3-Hydroxypimeloyl-[acp] methyl ester. 3-Ketopimeloyl-[acp] methyl ester + NADPH + H+ <=> 3-Hydroxypimeloyl-[acp] methyl ester + NADP+ (R10120, EC 1.1.1.100). Catalysed by 3-oxoacyl-[acyl-carrier protein] reductase: Dalk_1572, Dalk_3307, Dalk_3388, Dalk_3912, Dalk_4854.
8. 3-Hydroxypimeloyl-[acp] methyl ester => Enoylpimeloyl-[acp] methyl ester. 3-Hydroxypimeloyl-[acp] methyl ester <=> Enoylpimeloyl-[acp] methyl ester + H2O (R10121, EC 4.2.1.59). Catalysed by 3-hydroxyacyl-[acyl-carrier-protein] dehydratase: Dalk_1751, Dalk_1790.
9. Enoylpimeloyl-[acp] methyl ester => Pimeloyl-[acyl-carrier protein] methyl ester. Reaction R10122. No gene is listed for this step.
10. Pimeloyl-[acyl-carrier protein] methyl ester => Pimeloyl-[acyl-carrier protein]. Reaction R09725. No gene is listed for this step.

Further reactions
- 7,8-Diaminononanoate => Dethiobiotin. ATP + 7,8-Diaminononanoate + CO2 <=> ADP + Orthophosphate + Dethiobiotin (R03182, EC 6.3.3.3). Catalysed by dethiobiotin synthetase: Dalk_3728.
- Dethiobiotin => Biotin. Dethiobiotin + Sulfur donor + 2 S-Adenosyl-L-methionine + 2 e- + 2 H+ <=> Biotin + 2 L-Methionine + 2 5'-Deoxyadenosine (R01078, EC 2.8.1.6). Catalysed by biotin synthase: Dalk_0763, Dalk_3734.
- 8-Amino-7-(carboxyamino)nonanoate => Dethiobiotin. 8-Amino-7-(carboxyamino)nonanoate + ATP <=> Dethiobiotin + ADP + Orthophosphate (R12934, EC 6.3.3.3). Catalysed by dethiobiotin synthetase: Dalk_3728.
- Biotin => Biotinyl-5'-AMP. ATP + Biotin <=> Diphosphate + Biotinyl-5'-AMP (R01074, EC 6.3.4.15). Catalysed by BirA family transcriptional regulator, biotin operon repressor / biotin---[acetyl-CoA-carboxylase] ligase: Dalk_0376.
- Biotinyl-5'-AMP => Holo-[carboxylase]. Biotinyl-5'-AMP + Apo-[carboxylase] <=> AMP + Holo-[carboxylase] (R05145, EC 6.3.4.15). Catalysed by BirA family transcriptional regulator, biotin operon repressor / biotin---[acetyl-CoA-carboxylase] ligase: Dalk_0376.

Compounds on the reference map, across all species
L-Lysine; Urea; Biotin; 7,8-Diaminononanoate; Pimeloyl-CoA; 8-Amino-7-oxononanoate; Malonyl-[acyl-carrier protein]; Biotinyl-CoA; Dethiobiotin; Pimelate; Biocytin; Biotinyl-5'-AMP; Holo-[carboxylase]; Malonyl-[acp] methyl ester; Pimeloyl-[acyl-carrier protein]; Pimeloyl-[acyl-carrier protein] methyl ester; 3-Ketoglutaryl-[acp] methyl ester; 3-Hydroxyglutaryl-[acp] methyl ester; Enoylglutaryl-[acp] methyl ester; Glutaryl-[acp] methyl ester; 3-Ketopimeloyl-[acp] methyl ester; 3-Hydroxypimeloyl-[acp] methyl ester; Enoylpimeloyl-[acp] methyl ester; Bisnorbiotin; Tetranorbiotin; Biotin sulfoxide; Biotin sulfone; Long-chain acyl-[acyl-carrier protein]
